IMP biosynthesis via salvage pathway in Entamoeba histolytica HM-1:IMSS

Class: Purine metabolism. Proteins placed by automatic annotation (unreviewed entries).

Other members. Genes: EHI_029100 (C4M4W7)
